Organism: Brasilonema sennae CENA114. Proteins placed by automatic annotation (unreviewed entries).

Sub-pathway: heme O from protoheme
Step 1 of 1: heme o synthase (EC 2.5.1.141). Genes: ctaB (DP114_01640, A0A856MAL6), ctaB (DP114_31045, A0A856MK64), ctaB (DP114_11120, A0A856MPQ6)
  heme b + (2E,6E)-farnesyl diphosphate + H2O = Fe(II)-heme o + diphosphate [RHEA:28070]

Pathway: heme O biosynthesis (porphyrin-containing compound metabolism) in Brasilonema sennae CENA114.
